Manes.09G020300 targets
Manihot esculenta, PlantRegMap

Method: promoter motif matches that lie in conserved elements or pass the FunTFBS conservation filter

Targets with a functional binding site (FunTFBS) (16):
Manes.01G075100, Manes.02G035100, Manes.03G044000, Manes.03G086700, Manes.03G129800, Manes.04G063000, Manes.05G138100, Manes.07G046700, Manes.08G034900, Manes.11G149300, Manes.14G166000, Manes.16G023700, Manes.17G082600, Manes.18G109400, Manes.S002700, Manes.S089300

Targets with a motif in a conserved element (75):
Manes.01G046800 Manes.01G046900 Manes.01G065200 Manes.01G089700 Manes.01G143900 Manes.01G167000 Manes.01G192700 Manes.01G231500 Manes.01G259500 Manes.02G003400 Manes.02G014800 Manes.02G016700 Manes.02G119600 Manes.02G124900 Manes.02G171300 Manes.03G001300 Manes.03G088500 Manes.03G210600 Manes.04G072900 Manes.04G097000 Manes.05G012000 Manes.05G012400 Manes.05G069200 Manes.05G089500 Manes.05G121800
Manes.06G078900 Manes.06G135700 Manes.07G007200 Manes.07G096300 Manes.07G102000 Manes.07G111600 Manes.07G119800 Manes.07G121900 Manes.08G080400 Manes.09G095600 Manes.09G103700 Manes.09G153200 Manes.09G154100 Manes.10G025500 Manes.10G029800 Manes.10G031400 Manes.10G032000 Manes.10G061100 Manes.10G117300 Manes.10G120300 Manes.11G033300 Manes.12G018800 Manes.12G018900 Manes.12G029900 Manes.12G030700
Manes.12G050700 Manes.12G074600 Manes.13G019200 Manes.13G101000 Manes.13G109500 Manes.13G113700 Manes.13G135300 Manes.13G147000 Manes.14G050500 Manes.14G091600 Manes.14G094000 Manes.15G030200 Manes.15G085000 Manes.15G110300 Manes.16G012500 Manes.16G059800 Manes.16G083600 Manes.16G091000 Manes.16G092900 Manes.17G016000 Manes.17G043800 Manes.17G050900 Manes.17G070300 Manes.18G045100 Manes.S032200
